Organism: Sanguibacter keddieii DSM 10542, genome GCF_000024925.1 (Actinomycetota); 2 of 2 orthologous groups of one pathway present.

- AdhE, Succinate-semialdehyde dehydrogenase (COG1012; EC 1.2.1.16): SKED_RS04700 (WP_012865981.1, 937 aa), SKED_RS06575 (WP_012866350.1, 507 aa), SKED_RS11445 (WP_012867316.1, 490 aa), SKED_RS14015 (WP_012867827.1, 540 aa), SKED_RS16440 (WP_012868310.1, 1111 aa)
- PutA, Proline dehydrogenase (COG0506; EC 1.5.5.2): SKED_RS16440 (WP_012868310.1, 1111 aa)

Pathway or system: Proline degradation.
